Organism: Adhaeribacter swui. Proteins placed by automatic annotation (unreviewed entries).

Member: alpha,alpha-trehalose-phosphate synthase (UDP-forming) (EC 2.4.1.15). Genes: HUW51_24305 (A0A7G7GEU2)
  D-glucose 6-phosphate + UDP-alpha-D-glucose = alpha,alpha-trehalose 6-phosphate + UDP + H(+) [RHEA:18889]
Other members. Genes: treZ (HUW51_19175, A0A7G7GC64)

Pathway: trehalose biosynthesis (glycan biosynthesis) in Adhaeribacter swui.
